# Focal adhesion - Eleginops maclovinus (Patagonian blennie)
KEGG pathway emac04510
Organism: Eleginops maclovinus (Patagonian blennie) (Eukaryotes > Animals > Fishes > other Teleostei)
The steps and any description are KEGG's general ones. This genome's genes are matched to them by orthology.
Class: Cellular Processes > Cellular community - eukaryotes

Cell-matrix adhesions play essential roles in important biological processes including cell motility, cell proliferation, cell differentiation, regulation of gene expression and cell survival. At the cell-extracellular matrix contact points, specialized structures are formed and termed focal adhesions, where bundles of actin filaments are anchored to transmembrane receptors of the integrin family through a multi-molecular complex of junctional plaque proteins. Some of the constituents of focal adhesions participate in the structural link between membrane receptors and the actin cytoskeleton, while others are signalling molecules, including different protein kinases and phosphatases, their substrates, and various adapter proteins. Integrin signaling is dependent upon the non-receptor tyrosine kinase activities of the FAK and src proteins as well as the adaptor protein functions of FAK, src and Shc to initiate downstream signaling events. These signalling events culminate in reorganization of the actin cytoskeleton; a prerequisite for changes in cell shape and motility, and gene expression. Similar morphological alterations and modulation of gene expression are initiated by the binding of growth factors to their respective receptors, emphasizing the considerable crosstalk between adhesion- and growth factor-mediated signalling.

[Interactions and regulation (reference wiring, genes placed by orthology)]
* vwf group (vwf, thbs1b, comp, thbs2a, thbs3a, thbs4b, thbs4a, lamc1, lamb1b, lama1, lama2, fn1a, col1a1b, col1a1a, col1a2, col2a1a, col2a1b, col4a2, col4a1, col4a4, col4a3, col4a6, col4a5, col6a1, col6a2, col6a3, col9a1b, col9a1a, col9a3, col9a2, lama4, lamb2l, lamb2, lamb4, lamc2, lamc3, chad, reln, vtnb, vtna, tnr, tnxba, tnn, tncb, 134881352 [THBS1], 134870778 [THBS2S], 134866017 [COL4A], 134866018 [COL4A], 134866941 [COL6A], 134867301 [COL6A], 134862233 [COL6A], 134862234 [COL6A], 134875217 [COL9A], 134869369 [LAMA3_5], 134865960 [LAMA3_5], 134883033 [LAMB3], 134868824 [TN], 134875149 [TN]) activates the complex of itgb1a group (itgb1a, itgb3a, itgb4, itgb5, itgb6, itgb8, 134862203 [ITGB1], 134870984 [ITGB3]) + itga1 group (itga1, itga2.2, itga3b, itga4, itga5, itga6a, itgav, itga7, itga8, itga9, itga10, itga11a, itga11b, 134878675 [ITGA3], 134883507 [ITGA5], 134859525 [ITGA6], 134865859 [ITGA6]).
* flna/134882338 [FLNB] binds the complex of itgb1a group + itga1 group.
* zyx binds actn4/actn1 and actb1/actb2.
* actn4/actn1 binds the complex of itgb1a group + itga1 group.
* vaspb/134871797 [VASP] binds the complex of itgb1a group + itga1 group and actb1/actb2.
* emp2 binds itgb1a group.
* itgb1a group binds cav1 group (cav1, cav4b, cav2, cav4a, cav3, 134883544 [CAV2]) and prkcaa group (prkcaa, prkcab, prkcg, 134864323 [PRKCB], 134877800 [PRKCB]).
* itgb1a group activates src/134882771 [SRC] and ptk2aa/134862465 [PTK2].
* cav1 group activates fyna/fynb.
* fyna/fynb activates shc1 group (shc1, shc2, shc3, 134863773 [SHC4]) by phosphorylation.
* shc1 group activates grb2b.
* grb2b activates sos2/134862968 [SOS].
* sos2/134862968 [SOS] activates hrasb.
* hrasb activates pik3cd group (pik3cd, pik3cb, pik3r3b, pik3r2, pik3r1, 134869576 [PIK3CA_B_D], 134866128 [PIK3CA_B_D], 134865729 [PIK3R1_2_3], 134869506 [PIK3R1_2_3], 134873278 [PIK3R1_2_3]) and raf1a.
* pik3cd group is linked to ilk/134879980 [ILK], pdpk1b, akt3b group (akt3b, akt2, akt1, 134871875 [AKT], 134871879 [AKT]) and vav2 group (vav2, vav3a, 134864383 [VAV], 134866606 [VAV]) via Phosphatidylinositol-3,4,5-trisphosphate.
* pdpk1b phosphorylates akt3b group.
* akt3b group inhibits gsk3ba by phosphorylation.
* gsk3ba inhibits ctnnb1/134874879 [CTNNB1] by phosphorylation.
* ctnnb1/134874879 [CTNNB1] induces expression of ccnd1 group (ccnd1, ccnd2a, ccndx, ccnd3, 134882412 [CCND1], 134879343 [CCND2]).
* ilk/134879980 [ILK] binds 134873687 [PXN]/134882834 [PXN].
* ilk/134879980 [ILK] phosphorylates akt3b group.
* 134873687 [PXN]/134882834 [PXN] binds the complex of itgb1a group + itga1 group, 134858467 [VCL]/134870634 [VCL] and parvb/parvaa/parvg.
* 134873687 [PXN]/134882834 [PXN] acts indirectly on actb1/actb2.
* parvb/parvaa/parvg binds the complex of itgb1a group + itga1 group, ilk/134879980 [ILK] and actb1/actb2.
* 134858467 [VCL]/134870634 [VCL] binds actn4/actn1, tln2a/tln1/tln2b and actb1/actb2.
* tln2a/tln1/tln2b binds the complex of itgb1a group + itga1 group.
* vav2 group activates rac2 group (rac2, rac3b, 134870527 [RAC1], 134878163 [RAC1]).
* rac2 group activates pak1 group (pak1, pak2b, pak4, pak5, 134881417 [PAK2], 134872466 [PAK3], 134881003 [PAK6]).
* rac2 group acts indirectly on mapk10 group (mapk10, mapk8a, mapk9, mapk8b) (phosphorylation).
* rac2 group indirectly activates actb1/actb2.
* pak1 group phosphorylates raf1a and map2k1.
* pak1 group inhibits mylk4a group (mylk4a, mylk4b, mylk5, 134870831 [MYLK], 134867355 [MYLK]) by phosphorylation.
* mylk4a group activates myl2b group (myl2b, myl2a, myl7, myl9b, myl12.2, myl12.1, mylpfb, mylpfa) by phosphorylation.
* myl2b group activates actb1/actb2.
* raf1a phosphorylates map2k1.
* raf1a inhibits badb by phosphorylation.
* map2k1 phosphorylates mapk3/mapk1.
* map2k1 inhibits badb by phosphorylation.
* mapk3/mapk1 phosphorylates elk1 and bcl2b.
* elk1 induces expression of ccnd1 group and birc2/xiap.
* mapk10 group phosphorylates june/jun/134866042 [JUN].
* june/jun/134866042 [JUN] induces expression of ccnd1 group.
* prkcaa group activates ptk2aa/134862465 [PTK2] by phosphorylation.
* ptk2aa/134862465 [PTK2] activates pik3cd group and grb2b.
* ptk2aa/134862465 [PTK2] phosphorylates src/134882771 [SRC], rasgrf1/134863793 [RASGRF1] and bcar1.
* ptk2aa/134862465 [PTK2] activates shc1 group and 134873687 [PXN]/134882834 [PXN] by phosphorylation.
* ptk2aa/134862465 [PTK2] acts indirectly on capn8 group (capn8, 134863186 [CAPN2], 134858435 [CAPN2], 134862697 [CAPN2], 134862887 [CAPN2]).
* rasgrf1/134863793 [RASGRF1] activates rhoab group (rhoab, 134869584 [RHOA], 134869593 [RHOA], 134866513 [RHOA], 134882594 [RHOA]).
* rhoab group activates 134860124 [DIAPH1], rock1/rock2a/134876738 [ROCK2] and pip5k1ba group (pip5k1ba, pip5k1ca, pip5k1bb, 134865873 [PIP5K], 134861735 [PIP5K], 134875414 [PIP5K]).
* rock1/rock2a/134876738 [ROCK2] phosphorylates myl2b group.
* rock1/rock2a/134876738 [ROCK2] inhibits ppp1caa group (ppp1caa, ppp1cc, ppp1r12a, ppp1r12c, zmp:0000001167, 134870589 [PPP1C], 134875912 [PPP1C], 134881896 [PPP1C], 134876668 [PPP1C], 134870254 [PPP1R12B]) by phosphorylation.
* ppp1caa group inhibits myl2b group by dephosphorylation.
* 134860124 [DIAPH1] acts indirectly on actb1/actb2.
* pip5k1ba group is linked to 134858467 [VCL]/134870634 [VCL] and actb1/actb2 via 1-Phosphatidyl-D-myo-inositol 4,5-bisphosphate.
* src/134882771 [SRC] phosphorylates arhgap35b/arhgap35a/arhgap5.
* arhgap35b/arhgap35a/arhgap5 inhibits rhoab group.
* capn8 group inhibits tln2a/tln1/tln2b.
* bcar1 activates crkl/134872004 [CRK]/134879932 [CRK].
* crkl/134872004 [CRK]/134879932 [CRK] activates dock1, rapgef1b/rapgef1a and 134873687 [PXN]/134882834 [PXN].
* rapgef1b/rapgef1a activates 134862380 [RAP1A]/134883005 [RAP1A]/134879365 [RAP1B].
* 134862380 [RAP1A]/134883005 [RAP1A]/134879365 [RAP1B] activates mapk10 group and braf.
* braf phosphorylates map2k1.
* dock1 activates rac2 group.
* ptenb/134858761 [PTEN] inhibits ptk2aa/134862465 [PTK2] by dephosphorylation.
* ptenb/134858761 [PTEN] inhibits Phosphatidylinositol-3,4,5-trisphosphate by dephosphorylation.
* Phosphatidylinositol-3,4,5-trisphosphate activates ilk/134879980 [ILK], pdpk1b and akt3b group.
* cdc42l group (cdc42l, 134864636 [CDC42], 134874641 [CDC42], 134882685 [CDC42]) activates pak1 group.
* cdc42l group indirectly activates actb1/actb2 and rac2 group.
* egf group (egf, pdgfab, pdgfba, vegfba, vegfaa, vegfab, pgfb, vegfd, vegfc, pdgfc, pdgfd, igf1, igf3, hgfb, hgfa, 134862786 [PDGFA], 134876589 [PGF], 134860614 [VEGFC_D]) activates egfra group (egfra, pdgfra, erbb2, igf1rb, igf1ra, pdgfrb, flt1, kdrl, flt4, kdr, met, 134884092 [EGFR], 134872060 [PDGFRB]).
* egfra group activates shc1 group, ptk2aa/134862465 [PTK2] and pik3cd group.
* emp1a/134878471 [EMP1] binds egfra group.

[Genes]
* col1a1b (134870754): collagen, type I, alpha 1b [K06236]
* col1a1a (134877997): collagen, type I, alpha 1a [K06236]
* col1a2 (134874809): collagen alpha-2(I) chain [K06236]
* col2a1a (134862599): collagen, type II, alpha 1a [K19719]
* col2a1b (134882866): LOW QUALITY PROTEIN: collagen, type II, alpha 1b [K19719]
* 134866017: collagen alpha-4(IV) chain-like [K06237]
* 134866018: collagen alpha-3(IV) chain-like [K06237]
* col4a2 (134867465): collagen alpha-2(IV) chain isoform X1 [K06237]
* col4a1 (134867466): LOW QUALITY PROTEIN: collagen alpha-1(IV) chain [K06237]
* col4a4 (134880605): LOW QUALITY PROTEIN: collagen alpha-4(IV) chain [K06237]
* col4a3 (134880673): collagen alpha-5(IV) chain [K06237]
* col4a6 (134875919): LOW QUALITY PROTEIN: collagen alpha-6(IV) chain [K06237]
* col4a5 (134875928): collagen alpha-5(IV) chain isoform X1 [K06237]
* col6a1 (134865978): collagen alpha-1(VI) chain [K06238]
* col6a2 (134866141): collagen alpha-2(VI) chain isoform X1 [K06238]
* 134866941: collagen alpha-3(VI) chain [K06238]
* col6a3 (134867046): collagen alpha-3(VI) chain isoform X1 [K06238]
* 134867301: collagen alpha-2(VI) chain-like isoform X1 [K06238]
* 134862233: collagen alpha-6(VI) chain-like isoform X1 [K06238]
* 134862234: collagen alpha-6(VI) chain-like [K06238]
* col9a1b (134858382): collagen, type IX, alpha 1b [K08131]
* col9a1a (134864924): LOW QUALITY PROTEIN: collagen, type IX, alpha 1a [K08131]
* col9a3 (134867743): collagen alpha-3(IX) chain isoform X1 [K08131]
* 134875217: collagen alpha-3(IX) chain-like [K08131]
* col9a2 (134875445): collagen alpha-2(IX) chain [K08131]
* lama1 (134884075): LOW QUALITY PROTEIN: laminin subunit alpha-1 [K05637]
* lama2 (134876839): LOW QUALITY PROTEIN: laminin subunit alpha-2 [K05637]
* 134869369: LOW QUALITY PROTEIN: laminin subunit alpha-5-like [K06240]
* 134865960: laminin subunit alpha-3-like [K06240]
* lama4 (134877271): LOW QUALITY PROTEIN: laminin subunit alpha-4 [K06241]
* lamb1b (134879191): LOW QUALITY PROTEIN: laminin subunit beta-1b [K05636]
* lamb2l (134867262): LOW QUALITY PROTEIN: laminin subunit beta-2 [K06243]
* lamb2 (134867267): laminin subunit beta-2 [K06243]
* 134883033: laminin subunit beta-3-like [K06244]
* lamb4 (134881377): LOW QUALITY PROTEIN: laminin subunit beta-4 [K06245]
* lamc1 (134866008): LOW QUALITY PROTEIN: laminin subunit gamma-1 [K05635]
* lamc2 (134866552): laminin subunit gamma-2 [K06246]
* lamc3 (134868005): laminin subunit gamma-3 [K06247]
* chad (134870621): chondroadherin [K06248]
* reln (134875051): LOW QUALITY PROTEIN: reelin [K06249; EC 3.4.21.-]
* 134881352: LOW QUALITY PROTEIN: thrombospondin-1-like [K16857]
* thbs1b (134876790): thrombospondin-1 [K16857]
* comp (134869377): cartilage oligomeric matrix protein [K04659]
* thbs2a (134858719): thrombospondin-2 isoform X1 [K04659]
* 134870778: thrombospondin-2-like isoform X1 [K04659]
* thbs3a (134862718): thrombospondin-3a isoform X1 [K04659]
* thbs4b (134868260): thrombospondin-4-B isoform X1 [K04659]
* thbs4a (134873509): LOW QUALITY PROTEIN: thrombospondin-4a [K04659]
* fn1a (134867286): fibronectin 1a isoform X1 [K05717]
* vtnb (134871655): LOW QUALITY PROTEIN: vitronectin b [K06251]
* vtna (134879992): vitronectin a [K06251]
* 134868824: tenascin-like isoform X1 [K06252]
* tnr (134865480): tenascin-R isoform X1 [K06252]
* tnxba (134861482): tenascin [K06252]
* tnn (134866567): tenascin-N isoform X1 [K06252]
* tncb (134873222): tenascin isoform X1 [K06252]
* 134875149: tenascin-X [K06252]
* vwf (134883130): von Willebrand factor [K03900]
* itga1 (134868659): integrin alpha-1 [K06480]
* itga2.2 (134873787): integrin alpha-2 [K06481]
* itga3b (134870694): integrin alpha-3b [K06482]
* 134878675: integrin alpha-3-like isoform X1 [K06482]
* itga4 (134866989): integrin alpha-4 [K06483]
* itga5 (134866616): LOW QUALITY PROTEIN: integrin alpha-5 [K06484]
* 134883507: integrin alpha-5-like [K06484]
* 134859525: integrin alpha-6-like isoform X1 [K06485]
* 134865859: integrin alpha-6-like isoform X1 [K06485]
* itga6a (134867106): integrin alpha-6 isoform X1 [K06485]
* itga7 (134883382): integrin alpha-7 isoform X1 [K06583]
* itga8 (134861882): integrin alpha-8 [K06584]
* itga9 (134858880): integrin alpha-9 [K06585]
* itga10 (134861402): integrin alpha-10 [K06586]
* itga11a (134862578): integrin alpha-11a isoform X1 [K06587]
* itga11b (134879491): LOW QUALITY PROTEIN: integrin alpha-11 [K06587]
* itgav (134866975): integrin alpha-V [K06487]
* 134862203: integrin beta-1-like [K05719]
* itgb1a (134884099): integrin beta-1a isoform X1 [K05719]
* 134870984: LOW QUALITY PROTEIN: integrin beta-3-like [K06493]
* itgb3a (134878052): integrin beta-3a isoform X1 [K06493]
* itgb4 (134870728): LOW QUALITY PROTEIN: integrin beta-4 [K06525]
* itgb5 (134867238): integrin beta-5 [K06588]
* itgb6 (134862992): integrin beta-6 [K06589]
* itgb8 (134875413): LOW QUALITY PROTEIN: integrin beta-8 [K06591]
* emp2 (134878652): epithelial membrane protein 2 [K26256]
* 134862786: platelet-derived growth factor subunit A-like [K04359]
* pdgfab (134878479): platelet-derived growth factor alpha polypeptide b [K04359]
* pdgfba (134862759): platelet-derived growth factor beta polypeptide a [K17386]
* pdgfc (134860056): platelet-derived growth factor C isoform X1 [K05450]
* pdgfd (134879772): platelet-derived growth factor D isoform X1 [K05450]
* egf (134859778): pro-epidermal growth factor [K04357]
* igf1 (134879206): insulin-like growth factor I [K05459]
* igf3 (134881571): insulin-like growth factor 3 isoform X1 [K05459]
* vegfba (134860065): vascular endothelial growth factor A isoform X1 [K05448]
* vegfaa (134861840): vascular endothelial growth factor A-A isoform X1 [K05448]
* vegfab (134876513): vascular endothelial growth factor Ab isoform X1 [K05448]
* pgfb (134882072): placenta growth factor [K16859]
* 134876589: LOW QUALITY PROTEIN: vascular endothelial growth factor A-like [K16859]
* vegfd (134863469): vascular endothelial growth factor D [K05449]
* vegfc (134864906): vascular endothelial growth factor C [K05449]
* 134860614: vascular endothelial growth factor C-like isoform X1 [K05449]
* hgfb (134858429): hepatocyte growth factor [K05460]
* hgfa (134878889): hepatocyte growth factor a isoform X1 [K05460]
* pdgfra (134869964): LOW QUALITY PROTEIN: platelet-derived growth factor receptor alpha [K04363; EC 2.7.10.1]
* pdgfrb (134859941): platelet-derived growth factor receptor beta [K05089; EC 2.7.10.1]
* 134872060: platelet-derived growth factor receptor beta-like isoform X1 [K05089; EC 2.7.10.1]
* igf1rb (134863593): insulin-like growth factor 1b receptor isoform X1 [K05087; EC 2.7.10.1]
* igf1ra (134876718): LOW QUALITY PROTEIN: insulin-like growth factor 1a receptor [K05087; EC 2.7.10.1]
* kdr (134870103): vascular endothelial growth factor receptor 2 isoform X1 [K05098; EC 2.7.10.1]
* egfra (134865705): epidermal growth factor receptor [K04361; EC 2.7.10.1]
* 134884092: melanoma receptor tyrosine-protein kinase-like isoform X1 [K04361; EC 2.7.10.1]
* flt1 (134857992): vascular endothelial growth factor receptor 1 isoform X1 [K05096; EC 2.7.10.1]
* kdrl (134859714): vascular endothelial growth factor receptor kdr-like [K05096; EC 2.7.10.1]
* flt4 (134859362): vascular endothelial growth factor receptor 3 isoform X1 [K05097; EC 2.7.10.1]
* met (134883948): hepatocyte growth factor receptor isoform X1 [K05099; EC 2.7.10.1]
* erbb2 (134870530): LOW QUALITY PROTEIN: receptor tyrosine-protein kinase erbB-2 [K05083; EC 2.7.10.1]
* emp1a (134864419): epithelial membrane protein 1 [K26255]
* 134878471: epithelial membrane protein 2-like [K26255]
* src (134863476): proto-oncogene tyrosine-protein kinase Src isoform X1 [K05704; EC 2.7.10.2]
* 134882771: proto-oncogene tyrosine-protein kinase Src-like isoform X1 [K05704; EC 2.7.10.2]
* arhgap35b (134871749): rho GTPase-activating protein 35 [K05732]
* arhgap35a (134880144): rho GTPase-activating protein 35 [K05732]
* arhgap5 (134881557): rho GTPase-activating protein 5 [K13709]
* 134869584: rho-related GTP-binding protein RhoA-D-like [K04513]
* 134869593: rho-related GTP-binding protein RhoA-C-like [K04513]
* 134866513: rho-related GTP-binding protein RhoA-C-like [K04513]
* rhoab (134883347): rho-related GTP-binding protein RhoA-B [K04513]
* 134882594: transforming protein RhoA [K04513]
* 134860124: LOW QUALITY PROTEIN: protein diaphanous homolog 1 [K05740]
* rock1 (134866068): rho-associated protein kinase 1 isoform X1 [K04514; EC 2.7.11.39]
* rock2a (134881487): LOW QUALITY PROTEIN: rho-associated protein kinase 2 [K17388; EC 2.7.11.39]
* 134876738: rho-associated protein kinase 2-like isoform X1 [K17388; EC 2.7.11.39]
* myl2b (134873754): myosin, light chain 2b, regulatory, cardiac, slow [K10351]
* myl2a (134882188): myosin regulatory light chain 2a [K10351]
* myl7 (134873293): myosin regulatory light chain 2, atrial isoform [K12754]
* myl9b (134882805): myosin regulatory light polypeptide 9b [K12755]
* myl12.2 (134866040): myosin, light chain 12, genome duplicate 2 isoform X1 [K12757]
* myl12.1 (134884021): myosin, light chain 12, genome duplicate 1 [K12757]
* mylpfb (134870641): myosin regulatory light chain 2, skeletal muscle [K12758]
* mylpfa (134877747): myosin regulatory light chain 2, skeletal muscle [K12758]
* 134870589: serine/threonine-protein phosphatase alpha-2 isoform-like [K06269; EC 3.1.3.16]
* ppp1caa (134877778): protein phosphatase 1, catalytic subunit, alpha isozyme a [K06269; EC 3.1.3.16]
* ppp1cc (134873899): serine/threonine-protein phosphatase PP1-gamma catalytic subunit A isoform X1 [K06269; EC 3.1.3.16]
* 134875912: serine/threonine-protein phosphatase PP1-beta catalytic subunit [K06269; EC 3.1.3.16]
* 134881896: serine/threonine-protein phosphatase PP1-beta catalytic subunit-like [K06269; EC 3.1.3.16]
* 134876668: serine/threonine-protein phosphatase PP1-beta catalytic subunit-like [K06269; EC 3.1.3.16]
* ppp1r12a (134879172): LOW QUALITY PROTEIN: protein phosphatase 1 regulatory subunit 12A [K06270]
* 134870254: protein phosphatase 1 regulatory subunit 12B-like isoform X1 [K12329]
* ppp1r12c (134864362): protein phosphatase 1 regulatory subunit 12C isoform X1 [K17457]
* zmp:0000001167 (134876010): protein phosphatase 1 regulatory subunit 12A isoform X1 [K17457]
* mylk4a (134866496): myosin light chain kinase 3 isoform X1 [K00907; EC 2.7.11.18]
* mylk4b (134870108): myosin light chain kinase 2, skeletal/cardiac muscle isoform X1 [K00907; EC 2.7.11.18]
* 134870831: myosin light chain kinase, smooth muscle-like isoform X1 [K00907; EC 2.7.11.18]
* 134867355: LOW QUALITY PROTEIN: myosin light chain kinase, smooth muscle-like [K00907; EC 2.7.11.18]
* mylk5 (134878480): myosin light chain kinase, smooth muscle isoform X1 [K00907; EC 2.7.11.18]
* pip5k1ba (134868473): phosphatidylinositol-4-phosphate 5-kinase, type I, beta a isoform X1 [K00889; EC 2.7.1.68]
* pip5k1ca (134869264): phosphatidylinositol 4-phosphate 5-kinase type-1 gamma isoform X1 [K00889; EC 2.7.1.68]
* 134865873: phosphatidylinositol 4-phosphate 5-kinase type-1 gamma-like isoform X1 [K00889; EC 2.7.1.68]
* 134861735: phosphatidylinositol 4-phosphate 5-kinase type-1 alpha-like isoform X1 [K00889; EC 2.7.1.68]
* pip5k1bb (134873182): phosphatidylinositol 4-phosphate 5-kinase type-1 beta [K00889; EC 2.7.1.68]
* 134875414: phosphatidylinositol 4-phosphate 5-kinase type-1 alpha-like isoform X1 [K00889; EC 2.7.1.68]
* actb1 (134864678): actin, cytoplasmic 1 [K05692]
* actb2 (134877656): actin, cytoplasmic 2 [K05692]
* 134863793: LOW QUALITY PROTEIN: ras-specific guanine nucleotide-releasing factor 1-like [K04349]
* rasgrf1 (134859092): LOW QUALITY PROTEIN: ras-specific guanine nucleotide-releasing factor 1 [K04349]
* 134863186: calpain-2 catalytic subunit-like isoform X1 [K03853; EC 3.4.22.53]
* capn8 (134858433): calpain-8 isoform X1 [K03853; EC 3.4.22.53]
* 134858435: calpain-2 catalytic subunit-like [K03853; EC 3.4.22.53]
* 134862697: calpain-2 catalytic subunit-like [K03853; EC 3.4.22.53]
* 134862887: calpain-2 catalytic subunit-like [K03853; EC 3.4.22.53]
* actn4 (134880737): alpha-actinin-4 isoform X1 [K05699]
* actn1 (134881443): alpha-actinin-1 isoform X1 [K05699]
* tln2a (134863478): LOW QUALITY PROTEIN: talin-2a [K06271]
* tln1 (134868375): talin-1 [K06271]
* tln2b (134884088): talin-2 [K06271]
* flna (134861533): filamin-A isoform X1 [K04437]
* 134882338: LOW QUALITY PROTEIN: filamin-B-like [K27392]
* 134873687: mucin-2-like [K05760]
* 134882834: paxillin-like isoform X1 [K05760]
* ilk (134872604): integrin-linked protein kinase [K06272; EC 2.7.11.1]
* 134879980: integrin-linked protein kinase [K06272; EC 2.7.11.1]
* zyx (134861250): zyxin [K06273]
* 134871797: vasodilator-stimulated phosphoprotein-like isoform X1 [K06274]
* vaspb (134880201): vasodilator-stimulated phosphoprotein isoform X1 [K06274]
* 134858467: vinculin-like isoform X1 [K05700]
* 134870634: LOW QUALITY PROTEIN: vinculin-like [K05700]
* parvb (134881814): beta-parvin isoform X1 [K06275]
* parvaa (134882595): parvin, alpha a [K06275]
* parvg (134882603): LOW QUALITY PROTEIN: gamma-parvin [K06275]
* pdpk1b (134870788): 3-phosphoinositide-dependent protein kinase 1 [K06276; EC 2.7.11.1]
* akt3b (134865040): RAC-gamma serine/threonine-protein kinase [K04456; EC 2.7.11.1]
* 134871875: RAC-beta serine/threonine-protein kinase-like [K04456; EC 2.7.11.1]
* 134871879: RAC-beta serine/threonine-protein kinase-like [K04456; EC 2.7.11.1]
* akt2 (134880032): RAC-beta serine/threonine-protein kinase [K04456; EC 2.7.11.1]
* akt1 (134881467): RAC-alpha serine/threonine-protein kinase [K04456; EC 2.7.11.1]
* gsk3ba (134866892): glycogen synthase kinase-3 beta isoform X1 [K03083; EC 2.7.11.26]
* ctnnb1 (134861846): catenin beta-1 [K02105]
* 134874879: catenin beta-1-like [K02105]
* prkcaa (134865204): protein kinase C, alpha, a [K02677; EC 2.7.11.13]
* prkcab (134877835): protein kinase C alpha type isoform X1 [K02677; EC 2.7.11.13]
* 134864323: protein kinase C beta type isoform X1 [K19662; EC 2.7.11.13]
* 134877800: LOW QUALITY PROTEIN: protein kinase C beta type-like [K19662; EC 2.7.11.13]
* prkcg (134861768): protein kinase C gamma type [K19663; EC 2.7.11.13]
* 134862465: focal adhesion kinase 1-like isoform X1 [K05725; EC 2.7.10.2]
* ptk2aa (134874721): protein tyrosine kinase 2aa isoform X1 [K05725; EC 2.7.10.2]
* pik3cd (134863333): phosphatidylinositol 4,5-bisphosphate 3-kinase catalytic subunit delta isoform isoform X1 [K00922; EC 2.7.1.153]
* 134869576: phosphatidylinositol 4,5-bisphosphate 3-kinase catalytic subunit alpha isoform-like [K00922; EC 2.7.1.153]
* 134866128: phosphatidylinositol 4,5-bisphosphate 3-kinase catalytic subunit alpha isoform [K00922; EC 2.7.1.153]
* pik3cb (134880313): LOW QUALITY PROTEIN: phosphatidylinositol 4,5-bisphosphate 3-kinase catalytic subunit beta isoform [K00922; EC 2.7.1.153]
* pik3r3b (134869270): phosphoinositide-3-kinase, regulatory subunit 3b (gamma) isoform X1 [K02649]
* 134865729: phosphatidylinositol 3-kinase regulatory subunit gamma-like [K02649]
* pik3r2 (134865816): phosphatidylinositol 3-kinase regulatory subunit beta isoform X1 [K02649]
* 134869506: phosphatidylinositol 3-kinase regulatory subunit gamma-like isoform X1 [K02649]
* pik3r1 (134868191): phosphatidylinositol 3-kinase regulatory subunit alpha [K02649]
* 134873278: phosphatidylinositol 3-kinase regulatory subunit alpha-like [K02649]
* 134858761: phosphatidylinositol 3,4,5-trisphosphate 3-phosphatase and dual-specificity protein phosphatase PTEN isoform X1 [K01110; EC 3.1.3.16, 3.1.3.48, 3.1.3.67]
* ptenb (134870375): LOW QUALITY PROTEIN: phosphatidylinositol 3,4,5-trisphosphate 3-phosphatase and dual-specificity protein phosphatase PTEN [K01110; EC 3.1.3.16, 3.1.3.48, 3.1.3.67]
* 134864383: LOW QUALITY PROTEIN: proto-oncogene vav-like [K05730]
* 134866606: guanine nucleotide exchange factor VAV3-like isoform X1 [K05730]
* vav2 (134868277): guanine nucleotide exchange factor VAV2 isoform X1 [K05730]
* vav3a (134883915): guanine nucleotide exchange factor VAV3 [K05730]
* 134870527: ras-related C3 botulinum toxin substrate 1 [K04392]
* 134878163: ras-related C3 botulinum toxin substrate 1-like [K04392]
* rac2 (134862788): ras-related C3 botulinum toxin substrate 2 [K07860]
* rac3b (134870859): ras-related C3 botulinum toxin substrate 3b [K07861]
* pak1 (134880087): LOW QUALITY PROTEIN: serine/threonine-protein kinase PAK 1 [K04409; EC 2.7.11.1]
* pak2b (134869475): serine/threonine-protein kinase PAK 2b [K04410; EC 2.7.11.1]
* 134881417: serine/threonine-protein kinase PAK 2-like [K04410; EC 2.7.11.1]
* 134872466: LOW QUALITY PROTEIN: serine/threonine-protein kinase PAK 3-like [K05733; EC 2.7.11.1]
* pak4 (134880219): serine/threonine-protein kinase PAK 4 [K05734; EC 2.7.11.1]
* pak5 (134876468): serine/threonine-protein kinase PAK 5 isoform X1 [K05736; EC 2.7.11.1]
* 134881003: serine/threonine-protein kinase PAK 4 [K05735; EC 2.7.11.1]
* 134864636: cell division control protein 42 homolog isoform X1 [K04393]
* cdc42l (134861301): cell division cycle 42, like [K04393]
* 134874641: cell division control protein 42 homolog [K04393]
* 134882685: LOW QUALITY PROTEIN: cell division control protein 42 homolog [K04393]
* bcar1 (134882406): LOW QUALITY PROTEIN: breast cancer anti-estrogen resistance protein 1 [K05726]
* crkl (134868485): crk-like protein [K04438]
* 134872004: adapter molecule crk-like [K04438]
* 134879932: LOW QUALITY PROTEIN: adapter molecule crk-like [K04438]
* dock1 (134870774): dedicator of cytokinesis protein 1 [K13708]
* rapgef1b (134868251): rap guanine nucleotide exchange factor 1b isoform X1 [K06277]
* rapgef1a (134873710): rap guanine nucleotide exchange factor 1 [K06277]
* 134862380: ras-related protein Rap-1A [K04353]
* 134883005: ras-related protein Rap-1A-like [K04353]
* 134879365: ras-related protein Rap-1b [K07836]
* mapk10 (134868533): mitogen-activated protein kinase 10 isoform X1 [K04440; EC 2.7.11.24]
* mapk8a (134859047): mitogen-activated protein kinase 8 isoform X1 [K04440; EC 2.7.11.24]
* mapk9 (134859865): mitogen-activated protein kinase 9 isoform X1 [K04440; EC 2.7.11.24]
* mapk8b (134870548): mitogen-activated protein kinase 8 isoform X1 [K04440; EC 2.7.11.24]
* june (134868643): junE proto-oncogene, AP-1 transcription factor subunit [K04448]
* 134866042: transcription factor Jun-like [K04448]
* jun (134869936): transcription factor AP-1 [K04448]
* braf (134879164): serine/threonine-protein kinase B-raf isoform X1 [K04365; EC 2.7.11.1]
* cav1 (134884162): caveolin-1 [K06278]
* cav4b (134871597): caveolin-2 [K12958]
* 134883544: caveolin-2-like [K12958]
* cav2 (134882986): caveolin-2 [K12958]
* cav4a (134883338): caveolin-2 [K12958]
* cav3 (134883152): caveolin-3 [K12959]
* fyna (134881806): tyrosine-protein kinase fyna [K05703; EC 2.7.10.2]
* fynb (134877131): tyrosine-protein kinase fynb isoform X1 [K05703; EC 2.7.10.2]
* shc1 (134861829): SHC-transforming protein 1 isoform X1 [K06279]
* shc2 (134869118): SHC-transforming protein 2 isoform X1 [K17447]
* shc3 (134867979): SHC-transforming protein 3 [K17448]
* 134863773: SHC-transforming protein 1-like isoform X1 [K17449]
* grb2b (134878303): growth factor receptor-bound protein 2b [K04364]
* 134862968: LOW QUALITY PROTEIN: son of sevenless homolog 1-like [K03099]
* sos2 (134881897): son of sevenless homolog 2 isoform X1 [K03099]
* hrasb (134876142): HRas proto-oncogene, GTPase b isoform X1 [K02833]
* raf1a (134865609): raf-1 proto-oncogene, serine/threonine kinase a isoform X1 [K04366; EC 2.7.11.1]
* map2k1 (134879440): dual specificity mitogen-activated protein kinase kinase 1 [K04368; EC 2.7.12.2]
* mapk3 (134877926): mitogen-activated protein kinase 3 [K04371; EC 2.7.11.24]
* mapk1 (134873272): mitogen-activated protein kinase 1 [K04371; EC 2.7.11.24]
* elk1 (134866294): ETS domain-containing protein Elk-1 [K04375]
* ccnd1 (134863518): G1/S-specific cyclin-D1 [K04503]
* 134882412: G1/S-specific cyclin-D1-like isoform X1 [K04503]
* ccnd2a (134877636): G1/S-specific cyclin-D2a [K10151]
* 134879343: G1/S-specific cyclin-D2-like [K10151]
* ccndx (134877473): cyclin Dx [K10151]
* ccnd3 (134883501): G1/S-specific cyclin-D3 [K10152]
* birc2 (134871736): baculoviral IAP repeat-containing protein 2 isoform X1 [K16060]
* xiap (134859884): E3 ubiquitin-protein ligase XIAP [K04725; EC 2.3.2.27]
* badb (134875663): BCL2 associated agonist of cell death b isoform X1 [K02158]
* bcl2b (134865945): apoptosis regulator Bcl-2 isoform X1 [K02161]

[Compounds on the reference map, across all species]
1-Phosphatidyl-D-myo-inositol 4,5-bisphosphate; Phosphatidylinositol-3,4,5-trisphosphate

[Related pathways]
* MAPK signaling pathway; Cytokine-cytokine receptor interaction; Phosphatidylinositol signaling system; Cell cycle; Wnt signaling pathway; ECM-receptor interaction; Regulation of actin cytoskeleton
